Spermidine biosynthesis in Salinisphaera hydrothermalis C41B8

Class: Amine and polyamine biosynthesis. Proteins placed by automatic annotation (unreviewed entries).

Sub-pathway: spermidine from putrescine
Step 1 of 1: spermidine synthase (EC 2.5.1.16). Genes: speE (C41B8_05987, A0A084IN27)
  S-adenosyl 3-(methylsulfanyl)propylamine + putrescine = S-methyl-5'-thioadenosine + spermidine + H(+) [RHEA:12721]
